Organism: Billgrantia pellis. Proteins placed by automatic annotation (unreviewed entries).

Member: thymidylate synthase (EC 2.1.1.45). Genes: thyA (F0A17_06680, A0A7V7G138)
  dUMP + (6R)-5,10-methylene-5,6,7,8-tetrahydrofolate = 7,8-dihydrofolate + dTMP [RHEA:12104]

Pathway: dTTP biosynthesis (pyrimidine metabolism) in Billgrantia pellis.
